1-deoxy-D-xylulose 5-phosphate biosynthesis in Kaistia hirudinis

Class: Metabolic intermediate biosynthesis. Proteins placed by automatic annotation (unreviewed entries).

Sub-pathway: 1-deoxy-D-xylulose 5-phosphate from D-glyceraldehyde 3-phosphate and pyruvate
Step 1 of 1: 1-deoxy-D-xylulose-5-phosphate synthase (EC 2.2.1.7). Genes: dxs (GGR25_001569, A0A840AJW4)
  D-glyceraldehyde 3-phosphate + pyruvate + H(+) = 1-deoxy-D-xylulose 5-phosphate + CO2 [RHEA:12605]
